Rtl1
Organism: Mus musculus (translated from human by orthology)
Identifier: Q7M732
Protein name: Retrotransposon-like protein 1

Regulation collected from pathway and interaction resources:
1. Neurog2 represses transcription of Rtl1 [Pavlidis2021; PMID 23139813]